MapMan bin: Lipid metabolism > lipid degradation > fatty acid degradation > peroxisomal long-chain acyl-CoA synthetase (LACS6/7)
Species: Davidia involucrata
Database: MapMan bin assignment (PLAZA 5.0)
Identifier: 5.7.3.1
Parent bin: Lipid metabolism > lipid degradation > fatty acid degradation

Genes assigned to this bin (3):
- Dinv40290
- Dinv38428
- Dinv23939
